Steroid metabolism in Methyloversatilis universalis EHg5
Subsystem of AGORA2 Methyloversatilis universalis EHg5, a genome-scale metabolic model of Methyloversatilis universalis EHg5, version 2.01. It holds 4 reactions and 8 genes.
Reactions are grouped by the subsystem they have in other AGORA2 strains.

1. 3alpha,7alpha,24-trihydroxy-5beta-cholestanoyl-CoA oxidoreductase (NAD)
   25(S)-trihydroxycoprostanoyl-CoA + NAD+ <=> 3a,7a-Dihydroxy-5b-24-oxocholestanoyl-CoA + H+ + NADH  (cytoplasm)
   Genes: METUNV2_RS0107690 or WP_018228123.1 or METUNV2_RS0103520 or METUNV2_RS0116315 or METUNV2_RS0103505

2. ergosterol:NADP+ D24(241)-oxidoreductase
   Ergosterol + NADP+ <=> Ergosta-5,7,22,24,(28)-tetraen-3beta-ol + H+ + NADPH  (cytoplasm)
   Genes: WP_018230207.1

3. 20Alpha-Hydroxycholesterol, Hydrogen-Donor:Oxygen Oxidoreductase (17-Alpha-Hydroxylating), EC 1.14.99.9
   20-hydroxycholesterol + H+ + NADPH + O2 => 17Alpha,20Alpha-Dihydroxycholesterol + H2O + NADP+  (cytoplasm)
   Genes: WP_018228482.1
   KEGG R04853

4. Steryl-Sulfatase, EC 3.1.6.2
   3beta-hydroxyandrost-5-en-17-one 3-sulfate(1-) + H2O => 3beta-hydroxyandrost-5-en-17-one + H+ + sulfate  (cytoplasm)
   Genes: METUNV2_RS0115890
   KEGG R03404; MetaNetX MNXR104605

Genes: METUNV2_RS0107690, WP_018228123.1, METUNV2_RS0103520, METUNV2_RS0116315, METUNV2_RS0103505, WP_018230207.1, WP_018228482.1, METUNV2_RS0115890